Malonyl-CoA biosynthesis in Neisseria gonorrhoeae NCCP11945

Class: Lipid metabolism. Proteins placed by automatic annotation (unreviewed entries).

Sub-pathway: malonyl-CoA from acetyl-CoA
Step 1 of 1: biotin carboxylase (EC 6.3.4.14). Genes: NGK_0056 (B4RNX8)
  N(6)-biotinyl-L-lysyl-[protein] + hydrogencarbonate + ATP = N(6)-carboxybiotinyl-L-lysyl-[protein] + ADP + phosphate + H(+) [RHEA:13501]
Step 1 of 1: acetyl-CoA carboxytransferase (EC 2.1.3.15). Genes: accD (NGK_0384, B4RJS4)
  N(6)-carboxybiotinyl-L-lysyl-[protein] + acetyl-CoA = N(6)-biotinyl-L-lysyl-[protein] + malonyl-CoA [RHEA:54728]
